A KEGG organism pathway
Organism: Desulfobulbus oligotrophicus (Prokaryotes > Bacteria > Thermodesulfobacteriota > Desulfobulbus)
Derived from the reference map by orthology, which does not show that the pathway is active here.

Reaction sequence 1 (genes listed for only part of it):
Step 1: D-Fructose 6-phosphate <=> D-Mannose 6-phosphate. D-Mannose 6-phosphate <=> D-Fructose 6-phosphate (R00772, EC 5.3.1.8). Catalysed by mannose-1-phosphate guanylyltransferase / mannose-6-phosphate isomerase: HP555_02435.
Step 2: D-Mannose 6-phosphate <=> D-Mannose 1-phosphate. Reaction R01818. No gene is listed for this step.
Step 3: D-Mannose 1-phosphate => GDP-mannose. GTP + D-Mannose 1-phosphate <=> Diphosphate + GDP-mannose (R00885, EC 2.7.7.13). Catalysed by mannose-1-phosphate guanylyltransferase: HP555_13730; mannose-1-phosphate guanylyltransferase / mannose-6-phosphate isomerase: HP555_02435.

Further reactions:
  D-Fructose 6-phosphate => D-Fructose 1,6-bisphosphate. ATP + D-Fructose 6-phosphate <=> ADP + D-Fructose 1,6-bisphosphate (R00756, EC 2.7.1.11). Catalysed by ATP-dependent phosphofructokinase / diphosphate-dependent phosphofructokinase: HP555_00665.
  D-Fructose 1,6-bisphosphate => D-Fructose 6-phosphate. D-Fructose 1,6-bisphosphate + H2O <=> D-Fructose 6-phosphate + Orthophosphate (R00762, EC 3.1.3.11). Catalysed by fructose-1,6-bisphosphatase I: fbp (HP555_12560).
  D-Fructose 6-phosphate <=> D-Fructose 1,6-bisphosphate. Diphosphate + D-Fructose 6-phosphate <=> Orthophosphate + D-Fructose 1,6-bisphosphate (R00764, EC 2.7.1.90). Catalysed by ATP-dependent phosphofructokinase / diphosphate-dependent phosphofructokinase: HP555_00665.
  D-Fructose 1,6-bisphosphate <=> D-Glyceraldehyde 3-phosphate. D-Fructose 1,6-bisphosphate <=> Glycerone phosphate + D-Glyceraldehyde 3-phosphate (R01068, EC 4.1.2.13). Catalysed by fructose-bisphosphate aldolase, class II: HP555_00055.
  D-Glyceraldehyde 3-phosphate <=> Glycerone phosphate (R01015, EC 5.3.1.1). Catalysed by triosephosphate isomerase (TIM): HP555_01400, HP555_02030.
  D-Fructose 1-phosphate <=> Glycerone phosphate + D-Glyceraldehyde (R02568, EC 4.1.2.13). Catalysed by fructose-bisphosphate aldolase, class II: HP555_00055.
  L-Fuculose 1-phosphate => (S)-Lactaldehyde + Glycerone phosphate. L-Fuculose 1-phosphate <=> Glycerone phosphate + (S)-Lactaldehyde (R02262, EC 4.1.2.17). Catalysed by L-fuculose-phosphate aldolase: HP555_00185.
  D-Allose 6-phosphate <=> D-Allulose 6-phosphate (R09030, EC 5.3.1.6). Catalysed by ribose 5-phosphate isomerase B: rpiB (HP555_11940).

Name of this pathway: Fructose and mannose metabolism - Desulfobulbus oligotrophicus
KEGG pathway dog00051
Class: Metabolism > Carbohydrate metabolism
